# not assigned > no ontology > BSD domain-containing protein

Organism: Physcomitrium patens
Source: MapMan bin assignment (MapMan 3, cosmoss V1.6)

Genes assigned to this bin (13):
- Pp1s11_78V6.1
- Pp1s11_78V6.2
- Pp1s160_45V6.1
- Pp1s257_49V6.1
- Pp1s257_49V6.2
- Pp1s358_47V6.1
- Pp1s70_161V6.1
- Pp1s70_161V6.2
- Pp1s70_161V6.3
- Pp1s70_161V6.4
- Pp1s75_40V6.1
- Pp1s75_40V6.2
- Pp1s75_40V6.3

Identifier: 35.1.8
Parent bin: not assigned > no ontology
